Lipoprotein biosynthesis (diacylglyceryl transfer) in Geobacter anodireducens

Class: Protein modification. Proteins placed by automatic annotation (unreviewed entries).

Member: phosphatidylglycerol--prolipoprotein diacylglyceryl transferase (EC 2.5.1.145). Genes: lgt (SE37_08050, A0A0C1QPP3)
  L-cysteinyl-[prolipoprotein] + a 1,2-diacyl-sn-glycero-3-phospho-(1'-sn-glycerol) = an S-1,2-diacyl-sn-glyceryl-L-cysteinyl-[prolipoprotein] + sn-glycerol 1-phosphate + H(+) [RHEA:56712]
